Dimethylallyl diphosphate biosynthesis in Rhizopus microsporus ATCC 52813

Class: Isoprenoid biosynthesis. Proteins placed by automatic annotation (unreviewed entries).

Sub-pathway: dimethylallyl diphosphate from isopentenyl diphosphate
Step 1 of 1: isopentenyl-diphosphate Delta-isomerase (EC 5.3.3.2). Genes: RHIMIDRAFT_224756 (A0A2G4T1W3)
  isopentenyl diphosphate = dimethylallyl diphosphate [RHEA:23284]
